Pyruvate metabolism in Oleiagrimonas soli 3 5X
Subsystem of EMBL GEMs Oleiagrimonas soli 3 5X, a genome-scale metabolic model of Oleiagrimonas soli 3 5X. It holds 9 reactions and 10 genes.
The model file names no subsystems; reactions are grouped by the subsystem or pathway that their identifiers have in BiGG, VMH, KEGG or MetaCyc, so a group may be only a fragment of its pathway.

1. Acetate kinase, EC 2.7.2.15
   Acetate + ATP ⇌ Acetyl phosphate + ADP  (cytosol)
   Genes: WP_043100178.1

2. Acetyl-CoA synthetase, EC 6.2.1.1
   Acetate + ATP + CoA → Acetyl-CoA + AMP + Diphosphate  (cytosol)
   Genes: WP_043098899.1 or WP_043099624.1

3. Aldose reductase (acetol)
   Acetol + H+ + NADPH → (S)-Propane-1,2-diol + NADP+  (cytosol)

4. D-Lactaldehyde NAD+ oxidoreductase (glutathione-formylating)
   Reduced glutathione + D-Lactaldehyde + NAD+ ⇌ H+ + (R)-S-Lactoylglutathione + NADH  (cytosol)
   Genes: WP_043099151.1

5. Sodium transport out via ABC system, EC 3.6.3.15, 3.6.3.7
   ATP [cytosol] + H2O [cytosol] + Sodium [cytosol] → ADP [cytosol] + H+ [cytosol] + Phosphate [cytosol] + Sodium [extracellular space]
   Genes: WP_043099199.1 and WP_043099202.1

6. Oxaloacetate decarboxylase, EC 4.1.1.3
   H+ + Oxaloacetate → CO2 + Pyruvate  (cytosol)
   Genes: WP_043103602.1

7. Pyruvate flavodoxin oxidoreductase, EC 1.2.7.-, 1.2.7.1
   CoA + H+ + Pyruvate + Flavodoxin (oxidized) - obsolete → Acetyl-CoA + CO2 + Flavodoxin (reduced) - obsolete  (cytosol)
   Genes: WP_043099329.1 and WP_043100284.1

8. Alcohol dehydrogenase  reverse rxn  acetaldehyde   ethanol, EC 1.1.1.71
   Acetaldehyde + H+ + NADH → Ethanol + NAD+  (cytosol)
   Genes: WP_043100749.1

9. Alcohol dehydrogenase (ethanol), EC 1.1.1.71
   Ethanol + NAD+ ⇌ Acetaldehyde + H+ + NADH  (cytosol)
   Genes: WP_043099151.1 or WP_043100749.1

Genes: WP_043100178.1, WP_043098899.1, WP_043099624.1, WP_043100749.1, WP_043099151.1, WP_043099199.1, WP_043099202.1, WP_043103602.1, WP_043099329.1, WP_043100284.1